procollagen hydroxylation and glycosylation in Pylaiella littoralis
Subsystem of phaeogem Pylaiella littoralis, a genome-scale metabolic model of Pylaiella littoralis. It holds 5 reactions and 21 genes.

1. collagen proline hydroxylase (1.14.11.2-RXN)
   a [procollagen]-L-proline + 2-oxoglutarate + dioxygen => a [procollagen] trans 4-hyroxy-L-proline + succinate + CO2  (cytosol)
   Genes: (P_littoralis_Contig137_65_1) or (P_littoralis_Contig28_23_14) or (P_littoralis_Contig342_24_1) or (P_littoralis_Contig340_54_2) or (P_littoralis_Contig19_163_3) or (P_littoralis_Contig272_66_15) or (P_littoralis_Contig32_38_1) or (P_littoralis_Contig253_41_2) or (P_littoralis_Contig221_37_1) or (P_littoralis_Contig272_66_15 and P_littoralis_Contig137_65_1) or (P_littoralis_Contig359_41_2) or (P_littoralis_Contig384_16_1) or (P_littoralis_Contig37_127_2)

2. L-lysine-[procollagen],2-oxoglutarate:oxygen oxidoreductase (5-hydroxylating) (PROCOLLAGEN-LYSINE-5-DIOXYGENASE-RXN)
   a [procollagen]-L-lysine + dioxygen + 2-oxoglutarate => a [procollagen]-(5R)-5-hydroxy-L-lysine + CO2 + succinate  (cytosol)
   Genes: (P_littoralis_Contig526_39_1) or (P_littoralis_Contig88_96_7) or (P_littoralis_Contig331_87_9)

3. UDP galactose-collagen galactosyltransferase (PROCOLLAGEN-GALACTOSYLTRANSFERASE-RXN)
   UDP-α-D-galactose + a [procollagen]-(5R)-5-hydroxy-L-lysine => a [procollagen]-(5R)-5-O-(β-D-galactosyloxy)-L-lysine + H+ + UDP  (cytosol)
   Genes: (P_littoralis_Contig526_39_1) or (P_littoralis_Contig187_46_1) or (P_littoralis_Contig33_90_12 and P_littoralis_Contig33_90_3)

4. UDP-glucose-collagenglucosyltransferase (PROCOLLAGEN-GLUCOSYLTRANSFERASE-RXN)
   UDP-α-D-glucose + a [procollagen]-(5R)-5-O-(β-D-galactosyloxy)-L-lysine => a [procollagen]-(5R)-5-O-[α-D-glucosyl-(1→2)-β-D-galactosyl]-5-hydroxy-L-lysine + UDP + H+  (cytosol)
   Genes: P_littoralis_Contig526_39_1

5. 2-O-alpha-D-glucopyranosyl-5-O-alpha-D-galactopyranosylhydroxy-L-lysine glucohydrolase (3.2.1.107-RXN)
   a [procollagen]-(5R)-5-O-[α-D-glucosyl-(1→2)-β-D-galactosyl]-5-hydroxy-L-lysine + H2O => a [procollagen]-(5R)-5-O-(β-D-galactosyloxy)-L-lysine + D-glucopyranose  (cytosol)
   Genes: (P_littoralis_Contig584_12_4) or (P_littoralis_Contig2_317_1 and P_littoralis_Contig2_307_1)